EMBL GEMs Pseudomonas sabulinigri JCM 14963: Vitamins and Cofactor Biosynthesis
Organism: Pseudomonas sabulinigri JCM 14963
5 reactions and 3 genes.
The model file names no subsystems; reactions are grouped by the subsystem or pathway that their identifiers have in BiGG, VMH, KEGG or MetaCyc, so a group may be only a fragment of its pathway.

reaction | equation | compartment | EC | gene rule | PMID
Acyl Carrier Protein Synthase | CoA + H2O -> 2 H+ + Pantetheine 4'-phosphate + Adenosine 3',5'-bisphosphate | cytosol | 3.6.1.- | WP_092287935.1 | -
Hydroxymethylpyrimidine kinase (CTP) | 4-Amino-5-hydroxymethyl-2-methylpyrimidine + CTP -> 4-Amino-2-methyl-5-phosphomethylpyrimidine + CDP + H+ | cytosol | - | WP_092285167.1 | -
Hydroxymethylpyrimidine kinase (UTP) | 4-Amino-5-hydroxymethyl-2-methylpyrimidine + UTP -> 4-Amino-2-methyl-5-phosphomethylpyrimidine + H+ + UDP | cytosol | - | WP_092285167.1 | -
Hydroxymethylpyrimidine kinase (GTP) | 4-Amino-5-hydroxymethyl-2-methylpyrimidine + GTP -> 4-Amino-2-methyl-5-phosphomethylpyrimidine + GDP + H+ | cytosol | - | WP_092285167.1 | -
Phosphopantothenate-cysteine ligase | D-4'-Phosphopantothenate + CTP + L-Cysteine -> N-((R)-4-Phosphopantothenoyl)-L-cysteine + CDP + H+ + Phosphate | cytosol | 6.3.2.5 | WP_092287242.1 | -